Organism: Clostridium puniceum. Proteins placed by automatic annotation (unreviewed entries).

Sub-pathway: CoA from (R)-pantothenate
Step 1 of 5: pantothenate kinase (EC 2.7.1.33). Genes: coaX (CLPUN_05270, A0A1S8TWF9)
  (R)-pantothenate + ATP = (R)-4'-phosphopantothenate + ADP + H(+) [RHEA:16373]
Step 3 of 5: phosphopantothenoylcysteine decarboxylase (EC 4.1.1.36); phosphopantothenate--cysteine ligase (CTP) (EC 6.3.2.5). Genes: coaBC (CLPUN_47200, A0A1S8T3J7)
  N-[(R)-4-phosphopantothenoyl]-L-cysteine + H(+) = (R)-4'-phosphopantetheine + CO2 [RHEA:16793]
  (R)-4'-phosphopantothenate + L-cysteine + CTP = N-[(R)-4-phosphopantothenoyl]-L-cysteine + CMP + diphosphate + H(+) [RHEA:19397]
Step 4 of 5: pantetheine-phosphate adenylyltransferase (EC 2.7.7.3). Genes: coaD (CLPUN_47370, A0A1S8T3Q6)
  (R)-4'-phosphopantetheine + ATP + H(+) = 3'-dephospho-CoA + diphosphate [RHEA:19801]
Step 5 of 5: dephospho-CoA kinase (EC 2.7.1.24). Genes: coaE (CLPUN_38130, A0A1S8TAE6)
  3'-dephospho-CoA + ATP = ADP + CoA + H(+) [RHEA:18245]

Pathway: coenzyme A biosynthesis (cofactor biosynthesis) in Clostridium puniceum.
